ABC transporters - Rufibacter sp. DG15C
KEGG pathway rud02010
Organism: Rufibacter sp. DG15C (Prokaryotes > Bacteria > Bacteroidota > Rufibacter)
Genes are placed on KEGG's reference pathway by orthology. The organism may not use every step.
Class: Environmental Information Processing > Membrane transport

Interactions and regulation (reference wiring, genes placed by orthology)
  Key: -> activation, -| inhibition, => induced expression, =| repressed expression, --- binding, -+- dissociation, ..> indirect effect, -/- lost interaction, ... state change.
  Orthophosphate is linked to the complex of pstB + TH61_12550 [pstA] + TH61_12545 [pstC] + TH61_12540 [pstS] (relation type not given)
  Lipopolysaccharide is linked to the complex of TH61_11670 [wzt] + TH61_11665 [wzm] (relation type not given)
  Lipoprotein is linked to the complex of TH61_10095 [lolD]/TH61_17540 [lolD] + TH61_00690 [lolC_E_F]/TH61_05860 [lolC_E_F]/TH61_10090 [lolC_E_F] (relation type not given)
  Lipopolysaccharide is linked to the complex of TH61_06670 [lptB] + TH61_02895 [lptG] + TH61_14660 [lptF] (relation type not given)
  Heme is linked to the complex of TH61_08965 [ccmB] + TH61_08970 [ccmC] (relation type not given)
  Phospholipid is linked to the complex of TH61_13490 [mlaF] + TH61_13495 [mlaE] (relation type not given)
  Zinc cation/Manganese/Fe2+ is linked to the complex of TH61_14455 [troB] + TH61_14445 [troD] + TH61_14450 [troC] + TH61_14460 [troA] (relation type not given)

Genes
  TH61_13495: ABC transporter permease [K02066]
  TH61_13490: phosphonate ABC transporter ATP-binding protein [K02065]
  TH61_12540: phosphate ABC transporter substrate-binding protein [K02040]
  TH61_12545: phosphate ABC transporter permease [K02037]
  TH61_12550: phosphate ABC transporter permease [K02038]
  pstB (TH61_12555): phosphate ABC transporter ATP-binding protein [K02036; EC 7.3.2.1]
  TH61_14460: manganese transporter [K11707]
  TH61_14450: zinc ABC transporter permease [K11708]
  TH61_14445: iron ABC transporter [K11709]
  TH61_14455: manganese ABC transporter ATP-binding protein [K11710; EC 7.2.2.5]
  TH61_11665: ABC transporter [K09690]
  TH61_11670: ABC transporter [K09691; EC 7.5.2.14]
  TH61_00690: ABC transporter permease [K09808]
  TH61_05860: releasing system transmembrane protein [K09808]
  TH61_10090: ABC transporter [K09808]
  TH61_10095: ATP-binding protein [K09810; EC 7.6.2.-]
  TH61_17540: lipoprotein ABC transporter ATP-binding protein [K09810; EC 7.6.2.-]
  TH61_08970: ABC transporter permease [K02195]
  TH61_08965: ABC transporter permease [K02194]
  TH61_14660: permease [K07091]
  TH61_02895: permease [K11720]
  TH61_06670: ABC transporter [K06861; EC 7.5.2.5]
  TH61_17310: nitrous oxide reductase [K19341]
  TH61_17315: copper ABC transporter ATP-binding protein [K19340]
  TH61_13815: cell division protein [K09811]
  TH61_13595: phosphonate ABC transporter ATP-binding protein [K09812]
  TH61_04160: antibiotic ABC transporter ATP-binding protein [K11085; EC 7.5.2.6]
  TH61_07070: ABC transporter [K18889]
  TH61_06900: antibiotic ABC transporter ATP-binding protein [K18890]
